A KEGG organism pathway
Organism: Microbacterium schleiferi (Prokaryotes > Bacteria > Actinomycetota > Microbacterium)
Genes are placed on KEGG's reference pathway by orthology. The organism may not use every step.

Reactions
Acrylamide => Acrylic acid. Acrylic acid + Ammonia <=> Acrylamide + H2O (R05551, EC 3.5.1.4). Catalysed by amidase: IT882_11510.
Phenylacetaldehyde => Phenylacetic acid. Phenylacetaldehyde + NAD+ + H2O <=> Phenylacetic acid + NADH + H+ (R02536, EC 1.2.1.39). Catalysed by phenylacetaldehyde dehydrogenase: IT882_00535.
2-Phenylacetamide => Phenylacetic acid. 2-Phenylacetamide + H2O <=> Phenylacetic acid + Ammonia (R02540, EC 3.5.1.4). Catalysed by amidase: IT882_11510.

This pathway is Styrene degradation - Microbacterium schleiferi.
KEGG pathway msf00643
Class: Metabolism > Xenobiotics biodegradation and metabolism
